L-leucine biosynthesis in Chryseobacterium angstadtii

Class: Amino-acid biosynthesis. Proteins placed by automatic annotation (unreviewed entries).

Sub-pathway: L-leucine from 3-methyl-2-oxobutanoate
Step 2 of 4: 3-isopropylmalate dehydratase (EC 4.2.1.33). Genes: leuC (ACM46_12845, A0A0J7IGG5), leuD (ACM46_12850, A0A0J7L7S7)
  (2R,3S)-3-isopropylmalate = (2S)-2-isopropylmalate [RHEA:32287]
Step 3 of 4: 3-isopropylmalate dehydrogenase (EC 1.1.1.85). Genes: leuB (ACM46_12855, A0A0J7IGG6)
  (2R,3S)-3-isopropylmalate + NAD(+) = 4-methyl-2-oxopentanoate + CO2 + NADH [RHEA:32271]
Step 4 of 4: branched-chain-amino-acid transaminase (EC 2.6.1.42). Genes: ilvE (ACM46_17640, A0A0J7I261)
  L-leucine + 2-oxoglutarate = 4-methyl-2-oxopentanoate + L-glutamate [RHEA:18321]
  L-isoleucine + 2-oxoglutarate = (S)-3-methyl-2-oxopentanoate + L-glutamate [RHEA:24801]
  L-valine + 2-oxoglutarate = 3-methyl-2-oxobutanoate + L-glutamate [RHEA:24813]
Step 4 of 4: branched-chain-amino-acid transaminase (EC 2.6.1.42). Genes: ACM46_15395 (A0A0J7I4X2)
  L-leucine + 2-oxoglutarate = 4-methyl-2-oxopentanoate + L-glutamate [RHEA:18321]
  L-valine + 2-oxoglutarate = 3-methyl-2-oxobutanoate + L-glutamate [RHEA:24813]
  L-isoleucine + 2-oxoglutarate = (S)-3-methyl-2-oxopentanoate + L-glutamate [RHEA:24801]
